A KEGG organism pathway
Organism: Acetobacter ghanensis (Prokaryotes > Bacteria > Alphaproteobacteria > Acetobacter)
Derived from the reference map by orthology, which does not show that the pathway is active here.
Only part of this genome's gene assignments is listed here.

## Reactions
  1D-myo-Inositol 3-phosphate => myo-Inositol. 1D-myo-Inositol 3-phosphate + H2O <=> myo-Inositol + Orthophosphate (R01187, EC 3.1.3.25). Catalysed by myo-inositol-1(or 4)-monophosphatase: suhB (AGA_2178).
  Inositol 1-phosphate => myo-Inositol. Inositol 1-phosphate + H2O <=> myo-Inositol + Orthophosphate (R01185, EC 3.1.3.25). Catalysed by myo-inositol-1(or 4)-monophosphatase: suhB.
  myo-Inositol 4-phosphate => myo-Inositol. myo-Inositol 4-phosphate + H2O <=> myo-Inositol + Orthophosphate (R01186, EC 3.1.3.25). Catalysed by myo-inositol-1(or 4)-monophosphatase: suhB.

This pathway is Inositol phosphate metabolism - Acetobacter ghanensis.
KEGG pathway aghn00562
Class: Metabolism > Carbohydrate metabolism
